Vitamin B2 metabolism in Fusobacterium mortiferum ATCC 9817
Subsystem of AGORA2 Fusobacterium mortiferum ATCC 9817, a genome-scale metabolic model of Fusobacterium mortiferum ATCC 9817, version 2.01. It holds 11 reactions and 7 genes.

1. 3,4-Dihydroxy-2-butanone-4-phosphate synthase (DB4PS), EC 4.1.99.12
   D-ribulose 5-phosphate(2-) => 3,4-dihydroxy-2-butanone 4-phosphate + Formate + H+  (cytosol)
   Genes: 469616.3.487_6.peg

2. riboflavin synthase (RBFSa), EC 2.5.1.9
   4-(1-D-Ribitylamino)-5-aminouracil + 3,4-dihydroxy-2-butanone 4-phosphate => 6,7-Dimethyl-8-(1-D-ribityl)lumazine + 2 H2O + phosphate  (cytosol)
   Genes: 469616.3.484_8.peg

3. riboflavin synthase (RBFSb), EC 2.5.1.9
   2 6,7-Dimethyl-8-(1-D-ribityl)lumazine => 4-(1-D-Ribitylamino)-5-aminouracil + Riboflavin  (cytosol)
   Genes: 469616.3.486_10.peg

4. Riboflavin Kinase (RBFK), EC 2.7.1.26
   ATP + Riboflavin => ADP + FMN + H+  (cytosol)
   Genes: 469616.3.126_17_19.peg

5. FMN Adenylyltransferase (FMNAT), EC 2.7.7.2
   ATP + FMN + H+ => FAD + Diphosphate  (cytosol)
   Genes: 469616.3.126_17_19.peg

6. diaminohydroxyphosphoribosylaminopryrimidine deaminase (25drapp) (DHPPDA2), EC 3.5.4.26
   2,5-Diamino-6-(ribosylamino)-4-(3H)-pyrimidinone 5-phosphate + H2O + H+ => 5-Amino-6-(5-phosphoribosylamino)uracil + Ammonium  (cytosol)
   Genes: 469616.3.485_2_5.peg

7. 5-amino-6-(5-phosphoribosylamino)uracil reductase (APRAUR), EC 1.1.1.193
   5-Amino-6-(5-phosphoribosylamino)uracil + H+ + NADPH => 5-Amino-6-(5-phosphoribitylamino)uracil + NADP+  (cytosol)
   Genes: 469616.3.485_2_5.peg

8. pyrimidine phosphatase (PMDPHT), EC 3.1.3.-
   5-Amino-6-(5-phosphoribitylamino)uracil + H2O => 4-(1-D-Ribitylamino)-5-aminouracil + phosphate  (cytosol)

9. GTP cyclohydrolase II (GTPCII), EC 3.5.4.25
   GTP + 3 H2O => 2,5-Diamino-6-hydroxy-4-(5-phosphoribosylamino)-pyrimidine + Formate + 2 H+ + Diphosphate  (cytosol)
   Genes: 469616.3.487_6.peg

10. diaminohydroxyphosphoribosylaminopyrimidine deaminase (DHPPDA), EC 3.5.4.26
   2,5-Diamino-6-hydroxy-4-(5-phosphoribosylamino)-pyrimidine + H2O + H+ => 5-Amino-6-(5-phosphoribosylamino)uracil + Ammonium  (cytosol)
   Genes: 469616.3.peg.485

11. GTP diphosphokinase (GTPDPK), EC 2.7.6.5
   ATP + GTP => AMP + Guanosine 3-diphosphate 5-triphosphate + H+  (cytosol)
   Genes: 469616.3.peg.1996

Genes: 469616.3.485_2_5.peg, 469616.3.487_6.peg, 469616.3.peg.485, 469616.3.126_17_19.peg, 469616.3.peg.1996, 469616.3.484_8.peg, 469616.3.486_10.peg